Glycerophospholipid metabolism in Klebsiella aerogenes G7 (part 1 of 2)
Subsystem of AGORA2 Klebsiella aerogenes G7, a genome-scale metabolic model of Klebsiella aerogenes G7, version 2.01. It holds 190 reactions and 32 genes.
Reactions are grouped by the subsystem they have in other AGORA2 strains.

reaction | equation | compartment | EC | gene rule | PMID
AIHPDCOATA: 14-methyl-hexa-decanoyl-ACP[acyl-carrier-protein] transferase | 14-methyl-hexa-decanoyl-ACP + CoA <=> acyl carrier protein + fa12coa,Anteiso-C17:0 CoA Anteisoheptadecanoyl-CoA | cytoplasm | 2.3.1.180 | Klebsiella_aerogenes_G7__.RAST.CDS.2078 or Klebsiella_aerogenes_G7__.RAST.CDS.2864 or Klebsiella_aerogenes_G7__.RAST.CDS.540 or Klebsiella_aerogenes_G7__.RAST.CDS.1666 or Klebsiella_aerogenes_G7__.RAST.CDS.2871 | -
2MBCOATA: 2-methylbutanoyl-CoA[acyl-carrier-protein] transferase | 2-methylbutanoyl-CoA(4-) + acyl carrier protein <=> 2-methylbutanoyl-ACP,2-methylbutyryl-ACP + CoA | cytoplasm | 2.3.1.180 | Klebsiella_aerogenes_G7__.RAST.CDS.2871 or Klebsiella_aerogenes_G7__.RAST.CDS.1666 or Klebsiella_aerogenes_G7__.RAST.CDS.540 or Klebsiella_aerogenes_G7__.RAST.CDS.2078 or Klebsiella_aerogenes_G7__.RAST.CDS.2864 | -
AIPDCOATA: 12-methyl-tetra-decanoyl-ACP[acyl-carrier-protein] transferase | 12-methyl-tetra-decanoyl-ACP + CoA <=> acyl carrier protein + fa4coa,Anteiso-C15:0 CoA Anteisopentadecanoyl-CoA | cytoplasm | 2.3.1.180 | Klebsiella_aerogenes_G7__.RAST.CDS.1666 or Klebsiella_aerogenes_G7__.RAST.CDS.540 or Klebsiella_aerogenes_G7__.RAST.CDS.2078 or Klebsiella_aerogenes_G7__.RAST.CDS.2864 or Klebsiella_aerogenes_G7__.RAST.CDS.2871 | -
IBCOATA: 2-methylpropionyl-CoA[acyl-carrier-protein] transferase | acyl carrier protein + isobutyryl-CoA(4-) <=> 2-methylpropionyl-ACP,isobutyryl-ACP + CoA | cytoplasm | 2.3.1.180 | Klebsiella_aerogenes_G7__.RAST.CDS.2078 or Klebsiella_aerogenes_G7__.RAST.CDS.2864 or Klebsiella_aerogenes_G7__.RAST.CDS.1666 or Klebsiella_aerogenes_G7__.RAST.CDS.540 or Klebsiella_aerogenes_G7__.RAST.CDS.2871 | -
IHDCOATA: 14-methyl-pentadecanoyl-ACP[acyl-carrier-protein] transferase | 14-methyl-pentadecanoyl-ACP + CoA <=> acyl carrier protein + fa6coa,Iso-C16:0 CoA Isohexadecanoyl-CoA | cytoplasm | 2.3.1.180 | Klebsiella_aerogenes_G7__.RAST.CDS.2871 or Klebsiella_aerogenes_G7__.RAST.CDS.2078 or Klebsiella_aerogenes_G7__.RAST.CDS.2864 or Klebsiella_aerogenes_G7__.RAST.CDS.540 or Klebsiella_aerogenes_G7__.RAST.CDS.1666 | -
IHPDCOATA: 15-methyl-hexa-decanoyl-ACP[acyl-carrier-protein] transferase | 15-methyl-hexa-decanoyl-ACP + CoA <=> acyl carrier protein + fa11coa, Iso-C17:0 CoA Isoheptadecanoyl-CoA | cytoplasm | 2.3.1.180 | Klebsiella_aerogenes_G7__.RAST.CDS.540 or Klebsiella_aerogenes_G7__.RAST.CDS.1666 or Klebsiella_aerogenes_G7__.RAST.CDS.2078 or Klebsiella_aerogenes_G7__.RAST.CDS.2864 or Klebsiella_aerogenes_G7__.RAST.CDS.2871 | -
IPDCOATA: 13-methyl-tetra-decanoyl-ACP[acyl-carrier-protein] transferase | 13-methyl-tetra-decanoyl-ACP + CoA <=> acyl carrier protein + fa3coa,Iso-C15:0 CoA Isopentadecanoyl-CoA | cytoplasm | 2.3.1.180 | Klebsiella_aerogenes_G7__.RAST.CDS.1666 or Klebsiella_aerogenes_G7__.RAST.CDS.540 or Klebsiella_aerogenes_G7__.RAST.CDS.2078 or Klebsiella_aerogenes_G7__.RAST.CDS.2864 or Klebsiella_aerogenes_G7__.RAST.CDS.2871 | -
ITDCOATA: 12-methyl-tridecanoyl-ACP[acyl-carrier-protein] transferase | 12-methyl-tridecanoyl-ACP + CoA <=> acyl carrier protein + fa1coa,Iso-C14:0 CoA Isotetradecanoyl-CoA | cytoplasm | 2.3.1.180 | Klebsiella_aerogenes_G7__.RAST.CDS.2078 or Klebsiella_aerogenes_G7__.RAST.CDS.2864 or Klebsiella_aerogenes_G7__.RAST.CDS.1666 or Klebsiella_aerogenes_G7__.RAST.CDS.540 or Klebsiella_aerogenes_G7__.RAST.CDS.2871 | -
IVCOATA: 3-methylbutanoyl-CoA[acyl-carrier-protein] transferase | acyl carrier protein + Isovaleryl-CoA <=> 3-methylbutanoyl-ACP,isovaleryl-ACP + CoA | cytoplasm | 2.3.1.180 | Klebsiella_aerogenes_G7__.RAST.CDS.2078 or Klebsiella_aerogenes_G7__.RAST.CDS.2864 or Klebsiella_aerogenes_G7__.RAST.CDS.1666 or Klebsiella_aerogenes_G7__.RAST.CDS.540 or Klebsiella_aerogenes_G7__.RAST.CDS.2871 | -
PMTCOATA: hexadecanoyl-ACP[acyl-carrier-protein] transferase | CoA + Palmitoyl-ACP (n-C16:0ACP) <=> acyl carrier protein + Palmitoyl-CoA (n-C16:0CoA) | cytoplasm | 2.3.1.180 | Klebsiella_aerogenes_G7__.RAST.CDS.2871 or Klebsiella_aerogenes_G7__.RAST.CDS.540 or Klebsiella_aerogenes_G7__.RAST.CDS.1666 or Klebsiella_aerogenes_G7__.RAST.CDS.2078 or Klebsiella_aerogenes_G7__.RAST.CDS.2864 | -
STCOATA: stearyl-ACP[acyl-carrier-protein] transferase | CoA + Octadecanoyl-ACP (n-C18:0ACP) <=> acyl carrier protein + Stearoyl-CoA (n-C18:0CoA) | cytoplasm | 2.3.1.180 | Klebsiella_aerogenes_G7__.RAST.CDS.2078 or Klebsiella_aerogenes_G7__.RAST.CDS.2864 or Klebsiella_aerogenes_G7__.RAST.CDS.1666 or Klebsiella_aerogenes_G7__.RAST.CDS.540 or Klebsiella_aerogenes_G7__.RAST.CDS.2871 | -
TDCOATA: tetradecanoyl-ACP[acyl-carrier-protein] transferase | CoA + Myristoyl-ACP (n-C14:0ACP) <=> acyl carrier protein + Tetradecanoyl-CoA (n-C14:0CoA) | cytoplasm | 2.3.1.180 | Klebsiella_aerogenes_G7__.RAST.CDS.2078 or Klebsiella_aerogenes_G7__.RAST.CDS.2864 or Klebsiella_aerogenes_G7__.RAST.CDS.540 or Klebsiella_aerogenes_G7__.RAST.CDS.1666 or Klebsiella_aerogenes_G7__.RAST.CDS.2871 | -
ACOAAGPAT140: myristoyl-1-acylglycerol-3-phosphate O-acyltransferase | 1-tetradecanoyl-sn-glycerol 3-phosphate + Tetradecanoyl-CoA (n-C14:0CoA) => CoA + 1,2-ditetradecanoyl-sn-glycerol 3-phosphate | cytoplasm | 2.3.1.51 | Klebsiella_aerogenes_G7__.RAST.CDS.4694 | -
DASYN140: CDP-diacylglycerol synthetase (n-C14:0) | CTP + H+ + 1,2-ditetradecanoyl-sn-glycerol 3-phosphate => CDP-1,2-ditetradecanoylglycerol + Diphosphate | cytoplasm | 2.7.7.41 | Klebsiella_aerogenes_G7__.RAST.CDS.3067 | -
CDAPPA140: CDP-Diacylglycerol pyrophostatase (n-C14:0) | CDP-1,2-ditetradecanoylglycerol + H2O => CMP + 2 H+ + 1,2-ditetradecanoyl-sn-glycerol 3-phosphate | cytoplasm | 3.6.1.26 | Klebsiella_aerogenes_G7__.RAST.CDS.4115 | -
PGSA140: Phosphatidylglycerol synthase (n-C14:0) | CDP-1,2-ditetradecanoylglycerol + Glycerol 3-phosphate => CMP + H+ + Phosphatidylglycerophosphate (ditetradecanoyl, n-C14:0) | cytoplasm | 2.7.8.5 | Klebsiella_aerogenes_G7__.RAST.CDS.663 | -
PGPP140: phosphatidylglycerol phosphate phosphatase (n-C14:0) | H2O + Phosphatidylglycerophosphate (ditetradecanoyl, n-C14:0) => Phosphatidylglycerol (ditetradecanoyl, n-C14:0) + phosphate | cytoplasm | 3.1.3.27 | Klebsiella_aerogenes_G7__.RAST.CDS.2890 or Klebsiella_aerogenes_G7__.RAST.CDS.1040 | -
CLPNS140: myristoyl-cardiolipin synthase | 2 Phosphatidylglycerol (ditetradecanoyl, n-C14:0) <=> cardiolipin (tetratetradecanoyl, n-C14:0) + Glycerol | cytoplasm | 2.7.8.- | Klebsiella_aerogenes_G7__.RAST.CDS.1947 or Klebsiella_aerogenes_G7__.RAST.CDS.2499 | -
CLPNS160: palmitoyl-cardiolipin synthase | 2 Phosphatidylglycerol (dihexadecanoyl, n-C16:0) <=> cardiolipin (tetrahexadecanoyl, n-C16:0) + Glycerol | cytoplasm | 2.7.8.- | Klebsiella_aerogenes_G7__.RAST.CDS.1947 or Klebsiella_aerogenes_G7__.RAST.CDS.2499 | -
CLPNS180: stearoyl-cardiolipin synthase | 2 Phosphatidylglycerol (dioctadecanoyl, n-C18:0) <=> cardiolipin (tetraoctadecanoyl, n-C18:0) + Glycerol | cytoplasm | 2.7.8.- | Klebsiella_aerogenes_G7__.RAST.CDS.2499 or Klebsiella_aerogenes_G7__.RAST.CDS.1947 | -
CLPNSAI15: anteisopentadecanoyl-cardiolipin synthase | 2 Phosphatidylglycerol (12-methyl-tetradecanoyl, anteiso-C15) <=> cardiolipin (12-methyl-tetradecanoyl, anteiso-C15) + Glycerol | cytoplasm | 2.7.8.- | Klebsiella_aerogenes_G7__.RAST.CDS.1947 or Klebsiella_aerogenes_G7__.RAST.CDS.2499 | -
CLPNSAI17: anteisoheptadecanoyl-cardiolipin synthase | 2 Phosphatidylglycerol (14-methyl-hexadecanoyl, anteiso-C17) <=> cardiolipin (14-methyl-hexadecanoyl, anteiso-C17) + Glycerol | cytoplasm | 2.7.8.- | Klebsiella_aerogenes_G7__.RAST.CDS.2499 or Klebsiella_aerogenes_G7__.RAST.CDS.1947 | -
CLPNSI14: isotetradecanoyl-cardiolipin synthase | 2 Phosphatidylglycerol (12-methyltridecanoyl, iso-C14) <=> cardiolipin (12-methyl-tridecanoyl, iso-C14) + Glycerol | cytoplasm | 2.7.8.- | Klebsiella_aerogenes_G7__.RAST.CDS.1947 or Klebsiella_aerogenes_G7__.RAST.CDS.2499 | -
CLPNSI15: isopentadecanoyl-cardiolipin synthase | 2 Phosphatidylglycerol (13-methyltetradecanoyl, iso-C15) <=> cardiolipin (13-methyl-tetradecanoyl, iso-C15) + Glycerol | cytoplasm | 2.7.8.- | Klebsiella_aerogenes_G7__.RAST.CDS.1947 or Klebsiella_aerogenes_G7__.RAST.CDS.2499 | -
CLPNSI16: isohexadecanoyl-cardiolipin synthase | 2 Phosphatidylglycerol (14-methylpentadecanoyl, iso-C16) <=> cardiolipin (14-methyl-pentadecanoyl, iso-C16) + Glycerol | cytoplasm | 2.7.8.- | Klebsiella_aerogenes_G7__.RAST.CDS.1947 or Klebsiella_aerogenes_G7__.RAST.CDS.2499 | -
CLPNSI17: isoheptadecanoyl-cardiolipin synthase | 2 Phosphatidylglycerol (15-methyl-hexadecanoyl, iso-C17) <=> cardiolipin (15-methyl-hexadecanoyl, iso-C17) + Glycerol | cytoplasm | 2.7.8.- | Klebsiella_aerogenes_G7__.RAST.CDS.2499 or Klebsiella_aerogenes_G7__.RAST.CDS.1947 | -
GLYCDx: Glycerol dehydrogenase | Glycerol + NAD+ => glycerone + H+ + NADH | cytoplasm | 1.1.1.6 | Klebsiella_aerogenes_G7__.RAST.CDS.3815 or Klebsiella_aerogenes_G7__.RAST.CDS.4638 | -
DHAK: dihydroxyacetone kinase | ATP + glycerone => ADP + Dihydroxyacetone phosphate + H+ | cytoplasm | 2.7.1.29 | Klebsiella_aerogenes_G7__.RAST.CDS.4633 | -
ALKP: Alkaline Phosphatase | Dihydroxyacetone phosphate + H2O => glycerone + phosphate | cytoplasm | 3.1.3.1 | Klebsiella_aerogenes_G7__.RAST.CDS.2928 | -
G3PD1: Glycerol-3-Phosphate Dehydrogenase (NAD) | Glycerol 3-phosphate + NAD+ <=> Dihydroxyacetone phosphate + H+ + NADH | cytoplasm | 1.1.1.94 | Klebsiella_aerogenes_G7__.RAST.CDS.4164 | -
GLYK: Glycerol Kinase | ATP + Glycerol => ADP + Glycerol 3-phosphate + H+ | cytoplasm | 2.7.1.30 | Klebsiella_aerogenes_G7__.RAST.CDS.4111 | -
G3PAT120: glycerol-3-phosphate acyltransferase (C12:0) | Dodecanoyl-ACP (n-C12:0ACP) + Glycerol 3-phosphate => 1-acyl-sn-glycerol 3-phosphate(2-) + acyl carrier protein | cytoplasm | 2.3.1.15 | Klebsiella_aerogenes_G7__.RAST.CDS.3723 or (Klebsiella_aerogenes_G7__.RAST.CDS.2080 and Klebsiella_aerogenes_G7__.RAST.CDS.4666) | -
AGPAT120: 1-tetradecanoyl-sn-glycerol 3-phosphate O-acyltransferase (n-C12:0) | 1-acyl-sn-glycerol 3-phosphate(2-) + Dodecanoyl-ACP (n-C12:0ACP) => acyl carrier protein + 1,2-didodecanoyl-sn-glycerol 3-phosphate | cytoplasm | 2.3.1.51 | Klebsiella_aerogenes_G7__.RAST.CDS.4694 | -
DASYN120: CDP-diacylglycerol synthetase (n-C12:0) | CTP + H+ + 1,2-didodecanoyl-sn-glycerol 3-phosphate => CDP-1,2-didodecanoylglycerol + Diphosphate | cytoplasm | 2.7.7.41 | Klebsiella_aerogenes_G7__.RAST.CDS.3067 | -
CDAPPA120: CDP-Diacylglycerol pyrophostatase (n-C12:0) | CDP-1,2-didodecanoylglycerol + H2O => CMP + 2 H+ + 1,2-didodecanoyl-sn-glycerol 3-phosphate | cytoplasm | 3.6.1.26 | Klebsiella_aerogenes_G7__.RAST.CDS.4115 | -
PGSA120: Phosphatidylglycerol synthase (n-C12:0) | CDP-1,2-didodecanoylglycerol + Glycerol 3-phosphate => CMP + H+ + Phosphatidylglycerophosphate (didodecanoyl, n-C12:0) | cytoplasm | 2.7.8.5 | Klebsiella_aerogenes_G7__.RAST.CDS.663 | -
PGPP120: phosphatidylglycerol phosphate phosphatase (n-C14:0) | H2O + Phosphatidylglycerophosphate (didodecanoyl, n-C12:0) => Phosphatidylglycerol (didodecanoyl, n-C12:0) + phosphate | cytoplasm | 3.1.3.27 | Klebsiella_aerogenes_G7__.RAST.CDS.2890 or Klebsiella_aerogenes_G7__.RAST.CDS.1040 | -
PSSA120: Phosphatidylserine syntase (n-C12:0) | CDP-1,2-didodecanoylglycerol + L-serine => CMP + H+ + phosphatidylserine (didodecanoyl, n-C12:0) | cytoplasm | 2.7.8.8 | Klebsiella_aerogenes_G7__.RAST.CDS.5274 | -
PSD120: Phosphatidylserine decarboxylase (n-C12:0) | H+ + phosphatidylserine (didodecanoyl, n-C12:0) => CO2 + phosphatidylethanolamine (didodecanoyl, n-C12:0) | cytoplasm | 4.1.1.65 | Klebsiella_aerogenes_G7__.RAST.CDS.3601 | -
LPLIPAL1A120: Lysophospholipase L1 (2-acylglycerophosphotidate, n-C12:0) | 1-acyl-sn-glycerol 3-phosphate(2-) + H2O => laurate + Glycerol 3-phosphate + H+ | cytoplasm | 3.1.1.5 | Klebsiella_aerogenes_G7__.RAST.CDS.3904 | -
G3PAT140: glycerol-3-phosphate acyltransferase (C14:0) | Glycerol 3-phosphate + Myristoyl-ACP (n-C14:0ACP) => 1-tetradecanoyl-sn-glycerol 3-phosphate + acyl carrier protein | cytoplasm | 2.3.1.15 | Klebsiella_aerogenes_G7__.RAST.CDS.3723 or (Klebsiella_aerogenes_G7__.RAST.CDS.4666 and Klebsiella_aerogenes_G7__.RAST.CDS.2080) | -
AGPAT140: 1-tetradecanoyl-sn-glycerol 3-phosphate O-acyltransferase (n-C14:0) | 1-tetradecanoyl-sn-glycerol 3-phosphate + Myristoyl-ACP (n-C14:0ACP) => acyl carrier protein + 1,2-ditetradecanoyl-sn-glycerol 3-phosphate | cytoplasm | 2.3.1.51 | Klebsiella_aerogenes_G7__.RAST.CDS.4694 | -
LPLIPAL1A140: Lysophospholipase L1 (2-acylglycerophosphotidate, n-C14:0) | 1-tetradecanoyl-sn-glycerol 3-phosphate + H2O => Glycerol 3-phosphate + H+ + tetradecanoate (n-C14:0) | cytoplasm | 3.1.1.5 | Klebsiella_aerogenes_G7__.RAST.CDS.3904 | -
G3PAT141: glycerol-3-phosphate acyltransferase (C14:1) | Glycerol 3-phosphate + cis-tetradec-7-enoyl-[acyl-carrier protein] (n-C14:1) => 1-tetradec-7-enoyl-sn-glycerol 3-phosphate + acyl carrier protein | cytoplasm | 2.3.1.15 | Klebsiella_aerogenes_G7__.RAST.CDS.3723 or (Klebsiella_aerogenes_G7__.RAST.CDS.4666 and Klebsiella_aerogenes_G7__.RAST.CDS.2080) | -
AGPAT141: 1-tetradec-7-enoyl-sn-glycerol 3-phosphate O-acyltransferase (n-C14:1) | 1-tetradec-7-enoyl-sn-glycerol 3-phosphate + cis-tetradec-7-enoyl-[acyl-carrier protein] (n-C14:1) => acyl carrier protein + 1,2-ditetradec-7-enoyl-sn-glycerol 3-phosphate | cytoplasm | 2.3.1.51 | Klebsiella_aerogenes_G7__.RAST.CDS.4694 | -
DASYN141: CDP-diacylglycerol synthetase (n-C14:1) | CTP + H+ + 1,2-ditetradec-7-enoyl-sn-glycerol 3-phosphate => CDP-1,2-ditetradec-7-enoylglycerol + Diphosphate | cytoplasm | 2.7.7.41 | Klebsiella_aerogenes_G7__.RAST.CDS.3067 | -
CDAPPA141: CDP-Diacylglycerol pyrophostatase (n-C14:1) | CDP-1,2-ditetradec-7-enoylglycerol + H2O => CMP + 2 H+ + 1,2-ditetradec-7-enoyl-sn-glycerol 3-phosphate | cytoplasm | 3.6.1.26 | Klebsiella_aerogenes_G7__.RAST.CDS.4115 | -
PGSA141: Phosphatidylglycerol synthase (n-C14:1) | CDP-1,2-ditetradec-7-enoylglycerol + Glycerol 3-phosphate => CMP + H+ + Phosphatidylglycerophosphate (ditetradec-7-enoyl, n-C14:1) | cytoplasm | 2.7.8.5 | Klebsiella_aerogenes_G7__.RAST.CDS.663 | -
PGPP141: phosphatidylglycerol phosphate phosphatase (n-C14:1) | H2O + Phosphatidylglycerophosphate (ditetradec-7-enoyl, n-C14:1) => Phosphatidylglycerol (ditetradec-7-enoyl, n-C14:1) + phosphate | cytoplasm | 3.1.3.27 | Klebsiella_aerogenes_G7__.RAST.CDS.2890 or Klebsiella_aerogenes_G7__.RAST.CDS.1040 | -
PSSA141: Phosphatidylserine syntase (n-C14:1) | CDP-1,2-ditetradec-7-enoylglycerol + L-serine => CMP + H+ + phosphatidylserine (ditetradec-7-enoyl, n-C14:1) | cytoplasm | 2.7.8.8 | Klebsiella_aerogenes_G7__.RAST.CDS.5274 | -
PSD141: Phosphatidylserine decarboxylase (n-C14:1) | H+ + phosphatidylserine (ditetradec-7-enoyl, n-C14:1) => CO2 + phosphatidylethanolamine (ditetradec-7-enoyl, n-C14:1) | cytoplasm | 4.1.1.65 | Klebsiella_aerogenes_G7__.RAST.CDS.3601 | -
LPLIPAL1A141: Lysophospholipase L1 (2-acylglycerophosphotidate, n-C14:1) | 1-tetradec-7-enoyl-sn-glycerol 3-phosphate + H2O => Glycerol 3-phosphate + H+ + tetradecenoate (n-C14:1) | cytoplasm | 3.1.1.5 | Klebsiella_aerogenes_G7__.RAST.CDS.3904 | -
G3PAT160: glycerol-3-phosphate acyltransferase (C16:0) | Glycerol 3-phosphate + Palmitoyl-ACP (n-C16:0ACP) => 1-hexadecanoyl-sn-glycerol 3-phosphate + acyl carrier protein | cytoplasm | 2.3.1.15 | Klebsiella_aerogenes_G7__.RAST.CDS.3723 or (Klebsiella_aerogenes_G7__.RAST.CDS.4666 and Klebsiella_aerogenes_G7__.RAST.CDS.2080) | -
ACOAAGPAT160: palmitoyl-1-acylglycerol-3-phosphate O-acyltransferase | 1-hexadecanoyl-sn-glycerol 3-phosphate + Palmitoyl-CoA (n-C16:0CoA) => CoA + 1,2-dihexadecanoyl-sn-glycerol 3-phosphate | cytoplasm | 2.3.1.51 | Klebsiella_aerogenes_G7__.RAST.CDS.4694 | -
DASYN160: CDP-diacylglycerol synthetase (n-C16:0) | CTP + H+ + 1,2-dihexadecanoyl-sn-glycerol 3-phosphate => CDP-1,2-dihexadecanoylglycerol + Diphosphate | cytoplasm | 2.7.7.41 | Klebsiella_aerogenes_G7__.RAST.CDS.3067 | -
CDAPPA160: CDP-Diacylglycerol pyrophostatase (n-C16:0) | CDP-1,2-dihexadecanoylglycerol + H2O => CMP + 2 H+ + 1,2-dihexadecanoyl-sn-glycerol 3-phosphate | cytoplasm | 3.6.1.26 | Klebsiella_aerogenes_G7__.RAST.CDS.4115 | -
PGSA160: Phosphatidylglycerol synthase (n-C16:0) | CDP-1,2-dihexadecanoylglycerol + Glycerol 3-phosphate => CMP + H+ + Phosphatidylglycerophosphate (dihexadecanoyl, n-C16:0) | cytoplasm | 2.7.8.5 | Klebsiella_aerogenes_G7__.RAST.CDS.663 | -
PGPP160: phosphatidylglycerol phosphate phosphatase (n-C16:0) | H2O + Phosphatidylglycerophosphate (dihexadecanoyl, n-C16:0) => Phosphatidylglycerol (dihexadecanoyl, n-C16:0) + phosphate | cytoplasm | 3.1.3.27 | Klebsiella_aerogenes_G7__.RAST.CDS.2890 or Klebsiella_aerogenes_G7__.RAST.CDS.1040 | -
PSSA160: Phosphatidylserine syntase (n-C16:0) | CDP-1,2-dihexadecanoylglycerol + L-serine => CMP + H+ + phosphatidylserine (dihexadecanoyl, n-C16:0) | cytoplasm | 2.7.8.8 | Klebsiella_aerogenes_G7__.RAST.CDS.5274 | -
PSD160: Phosphatidylserine decarboxylase (n-C16:0) | H+ + phosphatidylserine (dihexadecanoyl, n-C16:0) => CO2 + phosphatidylethanolamine (dihexadecanoyl, n-C16:0) | cytoplasm | 4.1.1.65 | Klebsiella_aerogenes_G7__.RAST.CDS.3601 | -
AGPAT160: 1-hexadecanoyl-sn-glycerol 3-phosphate O-acyltransferase (n-C16:0) | 1-hexadecanoyl-sn-glycerol 3-phosphate + Palmitoyl-ACP (n-C16:0ACP) => acyl carrier protein + 1,2-dihexadecanoyl-sn-glycerol 3-phosphate | cytoplasm | 2.3.1.51 | Klebsiella_aerogenes_G7__.RAST.CDS.4694 | -
LPLIPAL1A160: Lysophospholipase L1 (2-acylglycerophosphotidate, n-C16:0) | 1-hexadecanoyl-sn-glycerol 3-phosphate + H2O => Glycerol 3-phosphate + H+ + Hexadecanoate (n-C16:0) | cytoplasm | 3.1.1.5 | Klebsiella_aerogenes_G7__.RAST.CDS.3904 | -
G3PAT161: glycerol-3-phosphate acyltransferase (C16:1) | Glycerol 3-phosphate + cis-hexadec-9-enoyl-[acyl-carrier protein] (n-C16:1) => 1-hexadec-9-enoyl-sn-glycerol 3-phosphate + acyl carrier protein | cytoplasm | 2.3.1.15 | Klebsiella_aerogenes_G7__.RAST.CDS.3723 or (Klebsiella_aerogenes_G7__.RAST.CDS.2080 and Klebsiella_aerogenes_G7__.RAST.CDS.4666) | -
AGPAT161: 1-hexadec-7-enoyl-sn-glycerol 3-phosphate O-acyltransferase (n-C16:1) | 1-hexadec-9-enoyl-sn-glycerol 3-phosphate + cis-hexadec-9-enoyl-[acyl-carrier protein] (n-C16:1) => acyl carrier protein + 1,2-dihexadec-9-enoyl-sn-glycerol 3-phosphate | cytoplasm | 2.3.1.51 | Klebsiella_aerogenes_G7__.RAST.CDS.4694 | -
DASYN161: CDP-diacylglycerol synthetase (n-C16:1) | CTP + H+ + 1,2-dihexadec-9-enoyl-sn-glycerol 3-phosphate => CDP-1,2-dihexadec-9-enoylglycerol + Diphosphate | cytoplasm | 2.7.7.41 | Klebsiella_aerogenes_G7__.RAST.CDS.3067 | -
CDAPPA161: CDP-Diacylglycerol pyrophostatase (n-C16:1) | CDP-1,2-dihexadec-9-enoylglycerol + H2O => CMP + 2 H+ + 1,2-dihexadec-9-enoyl-sn-glycerol 3-phosphate | cytoplasm | 3.6.1.26 | Klebsiella_aerogenes_G7__.RAST.CDS.4115 | -
PGSA161: Phosphatidylglycerol synthase (n-C16:1) | CDP-1,2-dihexadec-9-enoylglycerol + Glycerol 3-phosphate => CMP + H+ + Phosphatidylglycerophosphate (dihexadec-9-enoyl, n-C16:1) | cytoplasm | 2.7.8.5 | Klebsiella_aerogenes_G7__.RAST.CDS.663 | -
PGPP161: phosphatidylglycerol phosphate phosphatase (n-C16:1) | H2O + Phosphatidylglycerophosphate (dihexadec-9-enoyl, n-C16:1) => Phosphatidylglycerol (dihexadec-9-enoyl, n-C16:1) + phosphate | cytoplasm | 3.1.3.27 | Klebsiella_aerogenes_G7__.RAST.CDS.2890 or Klebsiella_aerogenes_G7__.RAST.CDS.1040 | -
PSSA161: Phosphatidylserine syntase (n-C16:1) | CDP-1,2-dihexadec-9-enoylglycerol + L-serine => CMP + H+ + phosphatidylserine (dihexadec-9-enoyl, n-C16:1) | cytoplasm | 2.7.8.8 | Klebsiella_aerogenes_G7__.RAST.CDS.5274 | -
PSD161: Phosphatidylserine decarboxylase (n-C16:1) | H+ + phosphatidylserine (dihexadec-9-enoyl, n-C16:1) => CO2 + phosphatidylethanolamine (dihexadec-9enoyl, n-C16:1) | cytoplasm | 4.1.1.65 | Klebsiella_aerogenes_G7__.RAST.CDS.3601 | -
LPLIPAL1A161: Lysophospholipase L1 (2-acylglycerophosphotidate, n-C16:1) | 1-hexadec-9-enoyl-sn-glycerol 3-phosphate + H2O => Glycerol 3-phosphate + H+ + Hexadecenoate (n-C16:1) | cytoplasm | 3.1.1.5 | Klebsiella_aerogenes_G7__.RAST.CDS.3904 | -
G3PAT180: glycerol-3-phosphate acyltransferase (C18:0) | Glycerol 3-phosphate + Octadecanoyl-ACP (n-C18:0ACP) => 1-octadecanoyl-sn-glycerol 3-phosphate + acyl carrier protein | cytoplasm | 2.3.1.15 | Klebsiella_aerogenes_G7__.RAST.CDS.3723 or (Klebsiella_aerogenes_G7__.RAST.CDS.4666 and Klebsiella_aerogenes_G7__.RAST.CDS.2080) | -
ACOAAGPAT180: stearoyl-1-acylglycerol-3-phosphate O-acyltransferase | 1-octadecanoyl-sn-glycerol 3-phosphate + Stearoyl-CoA (n-C18:0CoA) => CoA + 1,2-dioctadecanoyl-sn-glycerol 3-phosphate | cytoplasm | 2.3.1.51 | Klebsiella_aerogenes_G7__.RAST.CDS.4694 | -
DASYN180: CDP-diacylglycerol synthetase (n-C18:0) | CTP + H+ + 1,2-dioctadecanoyl-sn-glycerol 3-phosphate => CDP-1,2-dioctadecanoylglycerol + Diphosphate | cytoplasm | 2.7.7.41 | Klebsiella_aerogenes_G7__.RAST.CDS.3067 | -
CDAPPA180: CDP-Diacylglycerol pyrophostatase (n-C18:0) | CDP-1,2-dioctadecanoylglycerol + H2O => CMP + 2 H+ + 1,2-dioctadecanoyl-sn-glycerol 3-phosphate | cytoplasm | 3.6.1.26 | Klebsiella_aerogenes_G7__.RAST.CDS.4115 | -
PGSA180: Phosphatidylglycerol synthase (n-C18:0) | CDP-1,2-dioctadecanoylglycerol + Glycerol 3-phosphate => CMP + H+ + Phosphatidylglycerophosphate (dioctadecanoyl, n-C18:0) | cytoplasm | 2.7.8.5 | Klebsiella_aerogenes_G7__.RAST.CDS.663 | -
PGPP180: phosphatidylglycerol phosphate phosphatase (n-C18:0) | H2O + Phosphatidylglycerophosphate (dioctadecanoyl, n-C18:0) => Phosphatidylglycerol (dioctadecanoyl, n-C18:0) + phosphate | cytoplasm | 3.1.3.27 | Klebsiella_aerogenes_G7__.RAST.CDS.2890 or Klebsiella_aerogenes_G7__.RAST.CDS.1040 | -
PSSA180: Phosphatidylserine syntase (n-C18:0) | CDP-1,2-dioctadecanoylglycerol + L-serine => CMP + H+ + phosphatidylserine (dioctadecanoyl, n-C18:0) | cytoplasm | 2.7.8.8 | Klebsiella_aerogenes_G7__.RAST.CDS.5274 | -
PSD180: Phosphatidylserine decarboxylase (n-C18:0) | H+ + phosphatidylserine (dioctadecanoyl, n-C18:0) => CO2 + phosphatidylethanolamine (dioctadecanoyl, n-C18:0) | cytoplasm | 4.1.1.65 | Klebsiella_aerogenes_G7__.RAST.CDS.3601 | -
AGPAT180: 1-octadecanoyl-sn-glycerol 3-phosphate O-acyltransferase (n-C18:0) | 1-octadecanoyl-sn-glycerol 3-phosphate + Octadecanoyl-ACP (n-C18:0ACP) => acyl carrier protein + 1,2-dioctadecanoyl-sn-glycerol 3-phosphate | cytoplasm | 2.3.1.51 | Klebsiella_aerogenes_G7__.RAST.CDS.4694 | -
LPLIPAL1A180: Lysophospholipase L1 (2-acylglycerophosphotidate, n-C18:0) | 1-octadecanoyl-sn-glycerol 3-phosphate + H2O => Glycerol 3-phosphate + H+ + octadecanoate (n-C18:0) | cytoplasm | 3.1.1.5 | Klebsiella_aerogenes_G7__.RAST.CDS.3904 | -
G3PAT181: glycerol-3-phosphate acyltransferase (C18:1) | Glycerol 3-phosphate + cis-octadec-11-enoyl-[acyl-carrier protein] (n-C18:1) => 1-octadec-11-enoyl-sn-glycerol 3-phosphate + acyl carrier protein | cytoplasm | 2.3.1.15 | Klebsiella_aerogenes_G7__.RAST.CDS.3723 or (Klebsiella_aerogenes_G7__.RAST.CDS.4666 and Klebsiella_aerogenes_G7__.RAST.CDS.2080) | -
AGPAT181: 1-octadec-7-enoyl-sn-glycerol 3-phosphate O-acyltransferase (n-C18:1) | 1-octadec-11-enoyl-sn-glycerol 3-phosphate + cis-octadec-11-enoyl-[acyl-carrier protein] (n-C18:1) => acyl carrier protein + 1,2-dioctadec-11-enoyl-sn-glycerol 3-phosphate | cytoplasm | 2.3.1.51 | Klebsiella_aerogenes_G7__.RAST.CDS.4694 | -
DASYN181: CDP-diacylglycerol synthetase (n-C18:1) | CTP + H+ + 1,2-dioctadec-11-enoyl-sn-glycerol 3-phosphate => CDP-1,2-dioctadec-11-enoylglycerol + Diphosphate | cytoplasm | 2.7.7.41 | Klebsiella_aerogenes_G7__.RAST.CDS.3067 | -
CDAPPA181: CDP-Diacylglycerol pyrophostatase (n-C18:1) | CDP-1,2-dioctadec-11-enoylglycerol + H2O => CMP + 2 H+ + 1,2-dioctadec-11-enoyl-sn-glycerol 3-phosphate | cytoplasm | 3.6.1.26 | Klebsiella_aerogenes_G7__.RAST.CDS.4115 | -
PGSA181: Phosphatidylglycerol synthase (n-C18:1) | CDP-1,2-dioctadec-11-enoylglycerol + Glycerol 3-phosphate => CMP + H+ + Phosphatidylglycerophosphate (dioctadec-11-enoyl, n-C18:1) | cytoplasm | 2.7.8.5 | Klebsiella_aerogenes_G7__.RAST.CDS.663 | -
PGPP181: phosphatidylglycerol phosphate phosphatase (n-C18:1) | H2O + Phosphatidylglycerophosphate (dioctadec-11-enoyl, n-C18:1) => Phosphatidylglycerol (dioctadec-11-enoyl, n-C18:1) + phosphate | cytoplasm | 3.1.3.27 | Klebsiella_aerogenes_G7__.RAST.CDS.2890 or Klebsiella_aerogenes_G7__.RAST.CDS.1040 | -
PSSA181: Phosphatidylserine syntase (n-C18:1) | CDP-1,2-dioctadec-11-enoylglycerol + L-serine => CMP + H+ + phosphatidylserine (dioctadec-11-enoyl, n-C18:1) | cytoplasm | 2.7.8.8 | Klebsiella_aerogenes_G7__.RAST.CDS.5274 | -
PSD181: Phosphatidylserine decarboxylase (n-C18:1) | H+ + phosphatidylserine (dioctadec-11-enoyl, n-C18:1) => CO2 + phosphatidylethanolamine (dioctadec-11-enoyl, n-C18:1) | cytoplasm | 4.1.1.65 | Klebsiella_aerogenes_G7__.RAST.CDS.3601 | -
LPLIPAL1A181: Lysophospholipase L1 (2-acylglycerophosphotidate, n-C18:1) | 1-octadec-11-enoyl-sn-glycerol 3-phosphate + H2O => Glycerol 3-phosphate + H+ + octadecenoate (n-C18:1) | cytoplasm | 3.1.1.5 | Klebsiella_aerogenes_G7__.RAST.CDS.3904 | -
G3PATAI15: anteisopentadecanoyl-glycerol-3-phosphate O-acyltransferase | fa4coa,Anteiso-C15:0 CoA Anteisopentadecanoyl-CoA + Glycerol 3-phosphate + H+ => 1-anteisopentadecanoyl-sn-glycerol 3-phosphate (12-methyl-tetradecanoyl, anteiso-C15) + CoA | cytoplasm | 2.3.1.15 | Klebsiella_aerogenes_G7__.RAST.CDS.3723 or (Klebsiella_aerogenes_G7__.RAST.CDS.4666 and Klebsiella_aerogenes_G7__.RAST.CDS.2080) | -
ACOAAGPATAI15: anteisopentadecanoyl-1-acylglycerol-3-phosphate O-acyltransferase | 1-anteisopentadecanoyl-sn-glycerol 3-phosphate (12-methyl-tetradecanoyl, anteiso-C15) + fa4coa,Anteiso-C15:0 CoA Anteisopentadecanoyl-CoA => CoA + H+ + 1,2-dianteisopentadecanoyl-sn-glycerol 3-phosphate (12-methyl-tetradecanoyl, anteiso-C15) | cytoplasm | 2.3.1.51 | Klebsiella_aerogenes_G7__.RAST.CDS.4694 | -
DASYNAI15: anteisopentadecanoyl-phosphatidate cytidylyltransferase | CTP + H+ + 1,2-dianteisopentadecanoyl-sn-glycerol 3-phosphate (12-methyl-tetradecanoyl, anteiso-C15) => CDP-1,2-dianteisopentadecanoylglycerol (12-methyl-tetradecanoyl, anteiso-C15) + Diphosphate | cytoplasm | 2.7.7.41 | Klebsiella_aerogenes_G7__.RAST.CDS.3067 | -
PGSAAI15: anteisopentadecanoyl-CDPdiacylglycerolsn-glycerol-3-phosphate 3-phosphatidyltransferase | CDP-1,2-dianteisopentadecanoylglycerol (12-methyl-tetradecanoyl, anteiso-C15) + Glycerol 3-phosphate => CMP + H+ + Phosphatidylglycerophosphate (12-methyl-tetradecanoyl, anteiso-C15) | cytoplasm | 2.7.8.5 | Klebsiella_aerogenes_G7__.RAST.CDS.663 | -
PGPPAI15: anteisopentadecanoyl-Phosphatidylglycerophosphate phosphohydrolase | H2O + Phosphatidylglycerophosphate (12-methyl-tetradecanoyl, anteiso-C15) => Phosphatidylglycerol (12-methyl-tetradecanoyl, anteiso-C15) + phosphate | cytoplasm | 3.1.3.27 | Klebsiella_aerogenes_G7__.RAST.CDS.2890 or Klebsiella_aerogenes_G7__.RAST.CDS.1040 | -
PSSAAI15: anteisopentadecanoyl-CDPdiacylglycerol-serine O-phosphatidyltransferase | CDP-1,2-dianteisopentadecanoylglycerol (12-methyl-tetradecanoyl, anteiso-C15) + L-serine => CMP + H+ + Phosphatidylserine (12-methyl-tetradecanoyl, anteiso-C15) | cytoplasm | 2.7.8.8 | Klebsiella_aerogenes_G7__.RAST.CDS.5274 | -